L-glutamate biosynthesis via GLT pathway in Spathaspora passalidarum NRRL Y-27907

Class: Amino-acid biosynthesis. Proteins placed by automatic annotation (unreviewed entries).

Sub-pathway: L-glutamate from 2-oxoglutarate and L-glutamine (NAD(+) route)
Step 1 of 1: glutamate synthase (NADH) (EC 1.4.1.14). Genes: GLT1 (SPAPADRAFT_141734, G3AT71)
  2 L-glutamate + NAD(+) = L-glutamine + 2-oxoglutarate + NADH + H(+) [RHEA:13753]
